EMBL GEMs Pseudarthrobacter sulfonivorans Ar51: Amino acids and related molecules
Organism: Pseudarthrobacter sulfonivorans Ar51
12 reactions and 7 genes.
The model file names no subsystems; reactions are grouped by the subsystem or pathway that their identifiers have in BiGG, VMH, KEGG or MetaCyc, so a group may be only a fragment of its pathway.

1. Acetylornithine deacetylase, EC 3.5.1.14, 3.5.1.16
   N2-Acetyl-L-ornithine + H2O → Acetate + L Ornithine  (cytosol)
   Genes: WP_058932478.1

2. N6 acetyl LL 2 6 diaminoheptanedioate amidohydrolase
   H2O + N6 Acetyl LL 2 6 diaminopimelate ⇌ LL-2,6-Diaminoheptanedioate + Acetate  (cytosol)
   Genes: WP_058929682.1

3. Ornithine transacetylase, EC 2.3.1.35
   N2-Acetyl-L-ornithine + L-Glutamate ⇌ N-Acetyl-L-glutamate + L Ornithine  (cytosol)

4. Tetrahydrodipicolinate acetyltransferase, EC 2.3.1.-, 2.3.1.89
   Acetyl-CoA + H2O + 2,3,4,5-Tetrahydrodipicolinate → Coenzyme A + N Acetyl L 2 amino 6 oxopimelate  (cytosol)

5. Acetyl L L diaminopimelate aminotransferase
   L-Glutamate + N Acetyl L 2 amino 6 oxopimelate → 2-Oxoglutarate + N6 Acetyl LL 2 6 diaminopimelate  (cytosol)
   Genes: WP_058929494.1

6. Arginase, EC 3.5.3.1
   L-Arginine + H2O → Urea + L Ornithine  (cytosol)
   Genes: WP_083510399.1

7. Dihydroxy acid dehydratase  2 3 dihydroxy 3 methylpentanoate
   (R)-2,3-Dihydroxy-3-methylpentanoate → H2O + R 2 Oxo 3 methylpentanoate  (cytosol)

8. Isoleucine dehydrogenase, EC 1.4.1.20, 1.4.1.9
   H2O + L-Isoleucine + Nicotinamide adenine dinucleotide ⇌ H+ + Nicotinamide adenine dinucleotide - reduced + Ammonium + R 2 Oxo 3 methylpentanoate  (cytosol)

9. Imidazolonepropionase, EC 3.5.2, 3.5.2.7
   H2O + 4-Imidazolone-5-propanoate → N-Formimidoyl-L-glutamate  (cytosol)
   Genes: WP_058929557.1

10. Tryptophanase  L cysteine, EC 4.4.1.1, 4.4.1.28, 4.4.1.8
   L-Cysteine + H2O → H+ + Hydrogen sulfide + Ammonium + Pyruvate  (cytosol)
   Genes: WP_058930040.1

11. L methionine S oxide reductase  trdrd, EC 1.8.4.13, 1.8.4.14
   Reduced thioredoxin + L Methionine S oxide → H2O + L-Methionine + Oxidized thioredoxin  (cytosol)
   Genes: WP_058932138.1

12. L methionine S oxide reductase  H2O2
   Hydrogen peroxide + L-Methionine → H2O + L Methionine S oxide  (cytosol)
   Genes: WP_058932138.1

Genes: WP_058932478.1, WP_058929682.1, WP_058929494.1, WP_083510399.1, WP_058929557.1, WP_058932138.1, WP_058930040.1